# Lipid metabolism > fatty acid biosynthesis > citrate shuttle > mitochondrial dicarboxylate transporter

Organism: Saccharum spontaneum
Source: MapMan bin assignment (PLAZA 5.0)

Genes assigned to this bin (5):
Sspon.07G0011030-3C Sspon.07G0011030-1A Sspon.07G0011030-2P Sspon.07G0011030-4D Sspon.07G0011030-2B

Identifier: 5.1.1.1
Parent bin: Lipid metabolism > fatty acid biosynthesis > citrate shuttle
